Protein homeostasis > proteolysis > protease inhibitor activities > Bowman-Birk protease inhibitor
Lotus japonicus, MapMan bin assignment (MapMan store resource 543)

Identifier: 19.4.6.3
Parent bin: Protein homeostasis > proteolysis > protease inhibitor activities

Genes assigned to this bin (2):
- lotjagi1g1v0475000_lc
- lotjagi1g1v0474900
